Organism: Methylobacterium pseudosasicola. Proteins placed by automatic annotation (unreviewed entries).

Sub-pathway: (S)-malate from isocitrate
Step 2 of 2: malate synthase (EC 2.3.3.9). Genes: glcB (SAMN05192568_10587, A0A1I4TSN7)
  glyoxylate + acetyl-CoA + H2O = (S)-malate + CoA + H(+) [RHEA:18181]

Pathway: glyoxylate cycle (carbohydrate metabolism) in Methylobacterium pseudosasicola.
